Pathway: Carbapenem biosynthesis - Qipengyuania spongiae
KEGG pathway qsp00332
Organism: Qipengyuania spongiae (Prokaryotes > Bacteria > Alphaproteobacteria > Qipengyuania)
Genes are placed on KEGG's reference pathway by orthology. The organism may not use every step.
Class: Metabolism > Biosynthesis of other secondary metabolites

[Reactions]
- L-Glutamate => L-Glutamyl 5-phosphate. ATP + L-Glutamate <=> ADP + L-Glutamyl 5-phosphate (R00239, EC 2.7.2.11). Catalysed by glutamate 5-kinase: proB (L1F33_06025), proB (L1F33_13205).
- L-Glutamyl 5-phosphate => L-Glutamate 5-semialdehyde. L-Glutamate 5-semialdehyde + Orthophosphate + NADP+ <=> L-Glutamyl 5-phosphate + NADPH + H+ (R03313, EC 1.2.1.41). Catalysed by glutamate-5-semialdehyde dehydrogenase: L1F33_13215.
